Organism: Bdellovibrio bacteriovorus HD100, genome GCF_000196175.1 (Bdellovibrionota); 7 of 12 orthologous groups of one pathway present.

- ribA, GTP cyclohydrolase II (COG0807; EC 3.5.4.25): BD_RS06955 (WP_011164015.1, 415 aa), BD_RS13930 (WP_011165409.1, 376 aa)
  GTP + 4 H2O = 2,5-diamino-6-hydroxy-4-(5-phosphoribosylamino)-pyrimidine + formate + 2 phosphate + 3 H(+)
- RibD1, Diaminohydroxyphosphoribosylaminopyrimidine deaminase (COG0117; EC 3.5.4.26): BD_RS16220 (WP_011165871.1, 394 aa)
  2,5-diamino-6-hydroxy-4-(5-phosphoribosylamino)-pyrimidine + H2O + H(+) = 5-amino-6-(5-phospho-D-ribosylamino)uracil + NH4(+)
- RibD2, 5-amino-6-(5-phosphoribosylamino)uracil reductase (COG1985; EC 1.1.1.193): BD_RS16220 (WP_011165871.1, 394 aa)
  5-amino-6-(5-phospho-D-ribitylamino)uracil + NADP(+) = 5-amino-6-(5-phospho-D-ribosylamino)uracil + NADPH + H(+)
- RibB, 3,4-dihydroxy-2-butanone 4-phosphate synthase (COG0108; EC 4.1.99.12): BD_RS13930 (WP_011165409.1, 376 aa)
  D-ribulose 5-phosphate = (2S)-2-hydroxy-3-oxobutyl phosphate + formate + H(+)
- RibE, 6,7-dimethyl-8-ribityllumazine synthase (COG0054; EC 2.5.1.78): BD_RS13925 (WP_011165408.1, 179 aa)
  (2S)-2-hydroxy-3-oxobutyl phosphate + 5-amino-6-(D-ribitylamino)uracil = 6,7-dimethyl-8-(1-D-ribityl)lumazine + phosphate + 2 H2O + H(+)
- RibC, Riboflavin synthase (COG0307; EC 2.5.1.9): BD_RS13935 (WP_011165410.1, 199 aa)
  2 6,7-dimethyl-8-(1-D-ribityl)lumazine + H(+) = 5-amino-6-(D-ribitylamino)uracil + riboflavin
- RibF1, FAD synthase (COG0196; EC 2.7.7.2): BD_RS06830 (WP_011163989.1, 314 aa)
  FMN + ATP + H(+) = FAD + diphosphate
Not found in this genome: gch3 (COG2429), ArfB (COG1402), RibCA (COG1731), RifK (COG1339), RibL (COG0615)

Pathway or system: Riboflavin/FAD biosynthesis.
